Gluconeogenesis in Trichoderma asperellum CBS 433.97

Class: Carbohydrate biosynthesis. Proteins placed by automatic annotation (unreviewed entries).

Member: pyruvate, water dikinase (EC 2.7.9.2). Genes: M441DRAFT_44894 (A0A2T3ZDG5)
  pyruvate + ATP + H2O = phosphoenolpyruvate + AMP + phosphate + 2 H(+) [RHEA:11364]
Member: triose-phosphate isomerase (EC 5.3.1.1). Genes: M441DRAFT_172583 (A0A2T3Z1R5), M441DRAFT_42106 (A0A2T3ZNB2)
  D-glyceraldehyde 3-phosphate = dihydroxyacetone phosphate [RHEA:18585]
Member: phosphoenolpyruvate carboxykinase (ATP) (EC 4.1.1.49). Genes: M441DRAFT_132829 (A0A2T3ZHN7)
  oxaloacetate + ATP = phosphoenolpyruvate + ADP + CO2 [RHEA:18617]
Member: pyruvate carboxylase (EC 6.4.1.1). Genes: M441DRAFT_53474 (A0A2T3ZPN8)
  hydrogencarbonate + pyruvate + ATP = oxaloacetate + ADP + phosphate + H(+) [RHEA:20844]
